Pathway: Cationic antimicrobial peptide (CAMP) resistance - Oecophyllibacter saccharovorans
KEGG pathway neh01503
Organism: Oecophyllibacter saccharovorans (Prokaryotes > Bacteria > Alphaproteobacteria > Oecophyllibacter)
Derived from the reference map by orthology, which does not show that the pathway is active here.
Only part of this genome's gene assignments is listed here.
Class: Human Diseases > Drug resistance: antimicrobial

Cationic antimicrobial peptides (CAMPs) play an important role in host defense against microbial infection and are key components of the innate immune response. These are found among all classes of life ranging from prokaryotes to humans. In addition to the natural peptides, thousands of synthetic variants have been produced. CAMPs weaken the integrity of the bacterial inner and outer membranes and subsequently kill bacterial cells. On the other hand, bacteria have developed a number of mechanisms against CAMPs. These resistance mechanisms include decreased affinity to CAMPs by substitution of anionic cell surface constituents with cationic molecules; biosynthesis and crosslinking of cell envelope components; external trapping mechanisms that bind or neutralize the CAMPs by direct secretion of proteins, or the release of CAMPs binding molecules from the host cell surface; membrane efflux pumps; and production of peptidases.

## Interactions and regulation (reference wiring, genes placed by orthology)
- Key: -> activation, -| inhibition, => induced expression, =| repressed expression, --- binding, -+- dissociation, ..> indirect effect, -/- lost interaction, ... state change.
- lpxA -> KDO2-lipid A

## Genes
- lpxA (E3E11_07170): acyl-ACP--UDP-N-acetylglucosamine O-acyltransferase [K00677; EC 2.3.1.129]
- E3E11_06815: N-acetylmuramoyl-L-alanine amidase [K01448; EC 3.5.1.28]
- E3E11_04705: efflux RND transporter periplasmic adaptor subunit [K03585]
- E3E11_02120: Do family serine endopeptidase [K04771; EC 3.4.21.107]
- E3E11_02295: Do family serine endopeptidase [K04771; EC 3.4.21.107]
- E3E11_02500: PDZ domain-containing protein [K04771; EC 3.4.21.107]
- E3E11_07490: lysylphosphatidylglycerol synthetase family protein [K14205; EC 2.3.2.3]
